A KEGG organism pathway
Organism: Gordonia amarae (Prokaryotes > Bacteria > Actinomycetota > Gordonia)
The steps and any description are KEGG's general ones. This genome's genes are matched to them by orthology.
Only part of this genome's gene assignments is listed here.

Reactions
* L-Methionine => S-Adenosyl-L-methionine. Orthophosphate + Diphosphate + S-Adenosyl-L-methionine <=> ATP + L-Methionine + H2O (R00177, EC 2.5.1.6). Catalysed by S-adenosylmethionine synthetase: GII34_12550.
* cis-beta-D-Glucosyl-2-hydroxycinnamate => cis-2-Hydroxycinnamate. cis-beta-D-Glucosyl-2-hydroxycinnamate + H2O <=> cis-2-Hydroxycinnamate + D-Glucose (R04998, EC 3.2.1.21). Catalysed by beta-glucosidase: GII34_15000; beta-glucosidase: GII34_06445.

The pathway described above: Biosynthesis of various plant secondary metabolites - Gordonia amarae
KEGG pathway gam00999
Class: Metabolism > Biosynthesis of other secondary metabolites
